Pathway: Intestinal immune network for IgA production - Merops nubicus (carmine bee-eater)
KEGG pathway mnb04672
Organism: Merops nubicus (carmine bee-eater) (Eukaryotes > Animals > Birds > other Telluraves)
The steps and any description are KEGG's general ones. This genome's genes are matched to them by orthology.
Class: Organismal Systems > Immune system

The intestine is the largest lymphoid tissue in the body. One striking feature of intestinal immunity is its ability to generate great amounts of noninflammatory immunoglobulin A (IgA) antibodies that serve as the first line of defense against microorganisms. The basic map of IgA production includes induction of mucosal B cells in the Peyer's patches, circulation through the bloodstream and homing to intestinal mucosa of IgA-commited plasma cells, and local antibody production for export across the intestinal membranes. Multiple cytokines, including TGF-{beta}, IL-10, IL-4, IL-5, and IL-6, are required to promote IgA class switching and terminal differentiation process of the B cells. Secreted IgA promotes immune exclusion by entrapping dietary antigens and microorganisms in the mucus and functions for neutralization of toxins and pathogenic microbes.

Interactions and regulation (reference wiring, genes placed by orthology):
  Key: -> activation, -| inhibition, => induced expression, =| repressed expression, --- binding, -+- dissociation, ..> indirect effect, -/- lost interaction, ... state change.
  CD80/CD86 -> CD28 (binding/association)
  TNFSF13B -> TNFRSF17 (binding/association)
  103778905 [TNFSF5] -> CD40 (binding/association)
  103778391 [ICOSLG] -> 103775455 [ICOS] (binding/association)

Genes:
  CD80 (103780730): T-lymphocyte activation antigen CD80 [K05412]
  CD86 (103768489): T-lymphocyte activation antigen CD86 [K05413]
  CD28 (103771442): T-cell-specific surface glycoprotein CD28 [K06470]
  103778323: interleukin-5-like [K05428]
  IL6 (103776824): interleukin-6 [K05405]
  IL10 (103770571): interleukin-10 [K05443]
  TNFSF13B (103773384): tumor necrosis factor ligand superfamily member 13B [K05476]
  TNFRSF17 (103775802): tumor necrosis factor receptor superfamily member 17 [K05153]
  CD40 (103775339): tumor necrosis factor receptor superfamily member 5 [K03160]
  103778905: CD40 ligand-like [K03161]
  103775455: inducible T-cell costimulator-like [K06713]
  103778391: ICOS ligand-like [K06710]
  CCR9 (103769042): C-C chemokine receptor type 9 [K04184]
  ITGA4 (103772971): integrin alpha-4 [K06483]
  CXCR4 (103772864): C-X-C chemokine receptor type 4 [K04189]
  MAP3K14 (103774719): mitogen-activated protein kinase kinase kinase 14 [K04466; EC 2.7.11.25]
  IL15 (103772561): interleukin-15 [K05433]
  PIGR (103770572): polymeric immunoglobulin receptor [K13073]
